Organism: Lomentospora prolificans. Proteins placed by automatic annotation (unreviewed entries).

Sub-pathway: 2-hydroxy-3-oxobutyl phosphate from D-ribulose 5-phosphate
Step 1 of 1: 3,4-dihydroxy-2-butanone-4-phosphate synthase (EC 4.1.99.12). Genes: jhhlp_003150 (A0A2N3NG62)
  D-ribulose 5-phosphate = (2S)-2-hydroxy-3-oxobutyl phosphate + formate + H(+) [RHEA:18457]

Sub-pathway: riboflavin from 2-hydroxy-3-oxobutyl phosphate and 5-amino-6-(D-ribitylamino)uracil
Step 1 of 2: 6,7-dimethyl-8-ribityllumazine synthase (EC 2.5.1.78). Genes: jhhlp_001130 (A0A2N3NH87)
  (2S)-2-hydroxy-3-oxobutyl phosphate + 5-amino-6-(D-ribitylamino)uracil = 6,7-dimethyl-8-(1-D-ribityl)lumazine + phosphate + 2 H2O + H(+) [RHEA:26152]

Pathway: riboflavin biosynthesis (cofactor biosynthesis) in Lomentospora prolificans.
